Organism: Clavibacter tessellarius. Proteins placed by automatic annotation (unreviewed entries).

Sub-pathway: UDP from UMP (UMPK route)
Step 1 of 1: UMP kinase (EC 2.7.4.22). Genes: pyrH (B5P24_13770, A0A225CB54)
  UMP + ATP = UDP + ADP [RHEA:24400]

Sub-pathway: CTP from UDP
Step 2 of 2: CTP synthase (glutamine hydrolyzing) (EC 6.3.4.2). Genes: pyrG (B5P24_10595, A0A225CF95)
  UTP + L-glutamine + ATP + H2O = CTP + L-glutamate + ADP + phosphate + 2 H(+) [RHEA:26426]
  L-glutamine + H2O = L-glutamate + NH4(+) [RHEA:15889]
  UTP + NH4(+) + ATP = CTP + ADP + phosphate + 2 H(+) [RHEA:16597]

Pathway: CTP biosynthesis via de novo pathway (pyrimidine metabolism) in Clavibacter tessellarius.
